# Glycerolipid metabolism - Paraflavitalea soli
KEGG pathway pseg00561
Organism: Paraflavitalea soli (Prokaryotes > Bacteria > Bacteroidota > Paraflavitalea)
The steps and any description are KEGG's general ones. This genome's genes are matched to them by orthology.
Class: Metabolism > Lipid metabolism

Acylglycerol degradation (module M00098, partly present)
1. Triacylglycerol => 1,2-Diacyl-sn-glycerol. Triacylglycerol + H2O <=> 1,2-Diacyl-sn-glycerol + Fatty acid (R02250, EC 3.1.1.3). Catalysed by triacylglycerol lipase: D3H65_07660.
2. 1,2-Diacyl-sn-glycerol => 1-Acylglycerol. 1,2-Diacyl-sn-glycerol + H2O <=> 1-Acylglycerol + Fatty acid (R02687, EC 3.1.1.3). Catalysed by triacylglycerol lipase: D3H65_07660.
3. 1-Acylglycerol => Glycerol. Reaction R01351. No gene is listed for this step.

Further reactions
  1-Acyl-sn-glycerol 3-phosphate => Phosphatidate. Phosphatidate + CoA <=> 1-Acyl-sn-glycerol 3-phosphate + Acyl-CoA (R02241, EC 2.3.1.51). Catalysed by 1-acyl-sn-glycerol-3-phosphate acyltransferase: D3H65_08255, D3H65_11400.
  Glycerol => sn-Glycerol 3-phosphate. ATP + Glycerol <=> ADP + sn-Glycerol 3-phosphate (R00847, EC 2.7.1.30). Catalysed by glycerol kinase: glpK (D3H65_20565).
  Acyl phosphate + sn-Glycerol 3-phosphate => 1-Acyl-sn-glycerol 3-phosphate. Acyl phosphate + sn-Glycerol 3-phosphate <=> 1-Acyl-sn-glycerol 3-phosphate + Orthophosphate (R12241, EC 2.3.1.275). Catalysed by acyl phosphate:glycerol-3-phosphate acyltransferase: plsY (D3H65_09795).
  1,2-Diacyl-sn-glycerol => Phosphatidate. ATP + 1,2-Diacyl-sn-glycerol <=> ADP + Phosphatidate (R02240, EC 2.7.1.107). Catalysed by diacylglycerol kinase (ATP): D3H65_20510; diacylglycerol kinase (ATP): D3H65_18470, D3H65_19310, D3H65_22135.
  Digalactosyl-diacylglycerol => 1,2-Diacyl-3-beta-D-galactosyl-sn-glycerol. Digalactosyl-diacylglycerol + H2O <=> 1,2-Diacyl-3-beta-D-galactosyl-sn-glycerol + D-Galactose (R04470, EC 3.2.1.22). Catalysed by alpha-galactosidase: D3H65_05815, D3H65_05845, D3H65_02765.
  D-Glyceraldehyde <=> D-Glycerate. D-Glyceraldehyde + NAD+ + H2O <=> D-Glycerate + NADH + H+ (R01752, EC 1.2.1.3). Catalysed by aldehyde dehydrogenase (NAD+): D3H65_21635, D3H65_00675.
  D-Glycerate => 2-Phospho-D-glycerate. D-Glycerate + ATP <=> 2-Phospho-D-glycerate + ADP (R08572, EC 2.7.1.165). Catalysed by glycerate 2-kinase: D3H65_26660.
  Glycerol <=> D-Glyceraldehyde. Glycerol + NADP+ <=> D-Glyceraldehyde + NADPH + H+ (R01041, EC 1.1.1.2). Catalysed by alcohol dehydrogenase (NADP+): D3H65_12085.
  Acyl-[acyl-carrier protein] => Acyl phosphate. Acyl-[acyl-carrier protein] + Orthophosphate <=> Acyl phosphate + Acyl-carrier protein (R12240, EC 2.3.1.274). Catalysed by phosphate acyltransferase: plsX (D3H65_13630).
